UMP biosynthesis via salvage pathway in Calcarius ornatus

Class: Pyrimidine metabolism. Proteins placed by automatic annotation (unreviewed entries).

Sub-pathway: UMP from uridine
Step 1 of 1: uridine/cytidine kinase (EC 2.7.1.48). Genes: Uckl1_0 (CALORN_R00720, A0A852A968), Uck1 (CALORN_R01216, A0A852AY97)
  uridine + ATP = UMP + ADP + H(+) [RHEA:16825]
  cytidine + ATP = CMP + ADP + H(+) [RHEA:24674]
Step 1 of 1: uridine/cytidine kinase (EC 2.7.1.48). Genes: Uck2 (CALORN_R05493, A0A852A247), Uckl1_1 (CALORN_R02206, A0A852A6L4)
  cytidine + ATP = CMP + ADP + H(+) [RHEA:24674]
  uridine + ATP = UMP + ADP + H(+) [RHEA:16825]

Sub-pathway: uracil from uridine (phosphorylase route)
Step 1 of 1: uridine phosphorylase (EC 2.4.2.3); pyrimidine-nucleoside phosphorylase (EC 2.4.2.2). Genes: Upp1 (CALORN_R13507, A0A851ZQ50), Upp2 (CALORN_R10947, A0A851ZWD8)
  uridine + phosphate = alpha-D-ribose 1-phosphate + uracil [RHEA:24388]
